Organism: Daucus carota subsp. Sativus
Source: CarrotCyc enzyme list, placed on PMN pathways by enzyme name (computationally predicted pathway/genome database)

Reactions in order:
1. β-D-fructofuranose 6-phosphate + D-glyceraldehyde 3-phosphate <=> D-erythrose 4-phosphate + D-xylulose 5-phosphate (EC 2.2.1.1)
   enzyme: transketolase, encoded by DCAR_008552, DCAR_006424, DCAR_026638, DCAR_020201
2. β-D-fructofuranose 6-phosphate + D-erythrose 4-phosphate <=> D-sedoheptulose 7-phosphate + D-glyceraldehyde 3-phosphate (EC 2.2.1.2)
   enzyme: transaldolase, encoded by DCAR_006814, DCAR_024636, DCAR_026638
3. D-sedoheptulose 7-phosphate + D-glyceraldehyde 3-phosphate <=> D-ribose 5-phosphate + D-xylulose 5-phosphate (EC 2.2.1.1)
   enzyme: transketolase, encoded by DCAR_008552, DCAR_006424, DCAR_026638, DCAR_020201
4. D-ribose 5-phosphate <=> D-ribulose 5-phosphate (EC 5.3.1.6)
   enzyme: ribose-5-phosphate isomerase, encoded by DCAR_007280, DCAR_006615, DCAR_011702, DCAR_026764
5. D-xylulose 5-phosphate <=> D-ribulose 5-phosphate (EC 5.1.3.1)
   enzyme: ribulose-phosphate 3-epimerase, encoded by DCAR_021774, DCAR_016573, DCAR_021771
   follows step 3
6. D-ribulose 5-phosphate + ATP => H+ + D-ribulose-1,5-bisphosphate + ADP (EC 2.7.1.19)
   enzyme: phosphoribulokinase, encoded by DCAR_008201, DCAR_004263
   follows step 4
7. D-ribulose-1,5-bisphosphate + CO2 + H2O => 2 3-phospho-D-glycerate + 2 H+ (EC 4.1.1.39)
   enzyme: ribulose bisphosphate carboxylase, encoded by DCAR_022729, DCAR_023689, DCAR_032492, DCAR_029698
8. 3-phospho-D-glycerate <=> 2-phospho-D-glycerate (EC 5.4.2.12)
   enzyme: 2,3-bisphosphoglycerate-independent phosphoglycerate mutase, encoded by DCAR_023040, DCAR_007527, DCAR_013327
9. 2-phospho-D-glycerate <=> phosphoenolpyruvate + H2O (EC 4.2.1.11)
   enzyme: enolase, encoded by DCAR_020782, DCAR_011329, DCAR_018939, DCAR_021654, DCAR_020781
   follows step 7
10. H+ + phosphoenolpyruvate + ADP => pyruvate + ATP (EC 2.7.1.40)
   enzyme: pyruvate kinase, encoded by DCAR_027257, DCAR_027871, DCAR_018388, DCAR_020294, DCAR_006376, DCAR_014539, DCAR_008292, DCAR_004722, DCAR_010645, DCAR_002690, DCAR_001961, DCAR_015026, DCAR_002619, DCAR_030392, DCAR_023501, DCAR_017635, DCAR_026870, DCAR_027259, DCAR_030345, DCAR_019889, DCAR_019890
   follows step 7

Genes (48): DCAR_008552, DCAR_006424, DCAR_026638, DCAR_020201, DCAR_006814, DCAR_024636, DCAR_007280, DCAR_006615, DCAR_011702, DCAR_026764, DCAR_021774, DCAR_016573, DCAR_021771, DCAR_008201, DCAR_004263, DCAR_022729, DCAR_023689, rbcL, DCAR_029698, DCAR_023040, DCAR_007527, DCAR_013327, DCAR_020782, DCAR_011329, DCAR_018939, DCAR_021654, DCAR_020781, DCAR_027257, DCAR_027871, DCAR_018388, DCAR_020294, DCAR_006376, DCAR_014539, DCAR_008292, DCAR_004722, DCAR_010645, DCAR_002690, DCAR_001961, DCAR_015026, DCAR_002619, DCAR_030392, DCAR_023501, DCAR_017635, DCAR_026870, DCAR_027259, DCAR_030345, DCAR_019889, DCAR_019890

This is the pathway Rubisco shunt

Identifier: PWY-5723
Pathway class: Generation of Precursor Metabolites and Energy
Linked pathways: pyruvate -> pyruvate decarboxylation to acetyl CoA
Evidence in the reference record: computational

Summary (from the reference record of this pathway):
Oil is a major carbon reserve in most plant seeds. Conversion of carbohydrates to oil is generally achieved by glycolysis I (from glucose 6-phosphate) and glycolysis IV (plant cytosol). Pyruvate, the end product of glycolysis, is further decarboxylated to acetyl-CoA, the precursor for fatty acid and oil biosynthesis. However, in the process, one-third of carbon is lost as CO2. An elegant experiment recently reported by Schwender et. al.[PMID 15592419], illustrated the existence of a Rubisco shunt. Comparing to glycolysis, the Rubisco shunt results in an increase of carbon conversion efficiency, yielding 20% more acetyl-CoA with 40% less carbon loss. They further showed that in oilseed rape, the Rubisco shunt is responsible for the production of 37% -75% of phosphoglycerate in the developing embryo. There are three stages in the Rubisco shunt. Stage I is composed of the non-oxidative pentose phosphate pathway (in reverse direction of what is shown in pentose phosphate pathway (non-oxidative branch)), where a series re-arrangement of carbon skeleton converts the six-carbon sugar fructose-6-phosphate to the five-carbon sugar ribulose-5-phosphate. Ribulose-5-phosphate is further converted to ribulose-1,5-bisphosphate. The net change is: 5 fructose-6-phosphate = 6 ribulose-1,5-bisphosphate Stage II is catalyzed by the carboxylase activity of Rubisco, which fixes one molecule CO2 with one molecule ribulose-1,5-bisphosphate yielding two molecules three-carbon phosphoglycerate. The net change is: 6 ribulose-1,5-bisphosphate + 6 CO2 = 12 phosphoglycerate In stage III, phosphoglycerate is converted to pyruvate via the later steps of glycolysis. Pyruvate is further metabolized to acetyl-CoA which fuels fatty acid biosynthesis (fatty acid biosynthesis initiation I and seed oil (diacylglycerol and triacylglycerol biosynthesis) accumulation. The net change is: 12 phosphoglycerate = 12 acetyl-CoA + 12 CO2 Overall, the net carbon stoichiometry via Rubisco shunt is: 5 fructose-6-phosphate = 12 acetyl-CoA + 6 CO2 Comparing to glycolysis: 5 fructose-6-phosphate = 10 acetyl-CoA + 10 CO2 Thus Rubisco shunt allows the conversion of carbohydrate into 20% more acetyl-CoA than glycolysis, and has 40% less carbon loss as CO2. Note that there is no active Calvin-Benson-Bassham cycle following the Rubisco step in developing seeds. This allows the continuation of Rubisco shunt to stage III. The whole pathway is located in the plastid.
